Phospholipid biosynthesis in Oceanimonas GK1

Genome GCF_000243075.1 (Gammaproteobacteria); 8 of 8 orthologous groups present.

- PlsB, Glycerol-3-phosphate O-acyltransferase (COG2937; EC 2.3.1.15): GU3_RS05380 (WP_041542960.1, 367 aa)
  sn-glycerol 3-phosphate + an acyl-CoA = a 1-acyl-sn-glycero-3-phosphate + CoA
- PlsC, 1-acyl-sn-glycerol-3-phosphate acyltransferase (COG0204; EC 2.3.1.51): GU3_RS04545 (WP_014291373.1, 249 aa)
  a 1-acyl-sn-glycero-3-phosphate + an acyl-CoA = a 1,2-diacyl-sn-glycero-3-phosphate + CoA
- CdsA, CDP-diglyceride synthetase (COG0575; EC 2.7.7.41): GU3_RS13350 (WP_014293055.1, 284 aa)
  a 1,2-diacyl-sn-glycero-3-phosphate + CTP + H(+) = a CDP-1,2-diacyl-sn-glycerol + diphosphate
- Cls, Phosphatidylserine/phosphatidylglycerophosphate/cardiolipin synthase (COG1502; EC 2.7.8.8): GU3_RS02795 (WP_014291041.1, 449 aa), GU3_RS06915 (WP_014291809.1, 485 aa)
  a CDP-1,2-diacyl-sn-glycerol + L-serine = a 1,2-diacyl-sn-glycero-3-phospho-L-serine + CMP + H(+)
- Psd, Phosphatidylserine decarboxylase (COG0688; EC 4.1.1.65): GU3_RS05545 (WP_014291557.1, 285 aa)
  a 1,2-diacyl-sn-glycero-3-phospho-L-serine + H(+) = a 1,2-diacyl-sn-glycero-3-phosphoethanolamine + CO2
- PgsA, Phosphatidylglycerophosphate synthase (COG0558; EC 2.7.8.5): GU3_RS08830 (WP_014292186.1, 182 aa)
  a CDP-1,2-diacyl-sn-glycerol + sn-glycerol 3-phosphate = a 1,2-diacyl-sn-glycero-3-phospho-(1'-sn-glycero-3'-phosphate) + CMP + H(+)
- PgpA, Phosphatidylglycerophosphatase A (COG1267; EC 3.1.3.27): GU3_RS06060 (WP_014291645.1, 159 aa)
  a 1,2-diacyl-sn-glycero-3-phospho-(1'-sn-glycero-3'-phosphate) + H2O = a 1,2-diacyl-sn-glycero-3-phospho-(1'-sn-glycerol) + phosphate
- PgpB, Membrane-associated phospholipid phosphatase (COG0671; EC 3.1.3.27): GU3_RS12195 (WP_014292842.1, 247 aa)
  a 1,2-diacyl-sn-glycero-3-phospho-(1'-sn-glycero-3'-phosphate) + H2O = a 1,2-diacyl-sn-glycero-3-phospho-(1'-sn-glycerol) + phosphate
